Phenylacetate degradation in Bradyrhizobium valentinum

Class: Aromatic compound metabolism. Proteins placed by automatic annotation (unreviewed entries).

Member: phenylacetate--CoA ligase (EC 6.2.1.30). Genes: CP49_14660 (A0A0R3KTC5)
  2-phenylacetate + ATP + CoA = phenylacetyl-CoA + AMP + diphosphate [RHEA:20956]
